Cellular respiration > oxidative phosphorylation > NADH dehydrogenase complex > non-core modules > alpha subcomplex
Schrenkiella parvula, MapMan bin assignment (PLAZA 5.0)

Identifier: 2.4.1.4.1
Parent bin: Cellular respiration > oxidative phosphorylation > NADH dehydrogenase complex > non-core modules
Child terms with annotated genes: Cellular respiration > oxidative phosphorylation > NADH dehydrogenase complex > non-core modules > alpha subcomplex > component NDUFA1 (1); Cellular respiration > oxidative phosphorylation > NADH dehydrogenase complex > non-core modules > alpha subcomplex > component NDUFA13 (2); Cellular respiration > oxidative phosphorylation > NADH dehydrogenase complex > non-core modules > alpha subcomplex > component NDUFA2 (1); Cellular respiration > oxidative phosphorylation > NADH dehydrogenase complex > non-core modules > alpha subcomplex > component NDUFA3 (1); Cellular respiration > oxidative phosphorylation > NADH dehydrogenase complex > non-core modules > alpha subcomplex > component NDUFA5 (2); Cellular respiration > oxidative phosphorylation > NADH dehydrogenase complex > non-core modules > alpha subcomplex > component NDUFA6 (1); Cellular respiration > oxidative phosphorylation > NADH dehydrogenase complex > non-core modules > alpha subcomplex > component NDUFA7 (1); Cellular respiration > oxidative phosphorylation > NADH dehydrogenase complex > non-core modules > alpha subcomplex > component NDUFA8 (2); Cellular respiration > oxidative phosphorylation > NADH dehydrogenase complex > non-core modules > alpha subcomplex > component NDUFA9 (1); Cellular respiration > oxidative phosphorylation > NADH dehydrogenase complex > non-core modules > alpha subcomplex > component NDUFA12 (1)

Cellular respiration > oxidative phosphorylation > NADH dehydrogenase complex > non-core modules > alpha subcomplex > component NDUFA1 (1):
Sp3g07060

Cellular respiration > oxidative phosphorylation > NADH dehydrogenase complex > non-core modules > alpha subcomplex > component NDUFA13 (2):
Sp1g03460, Sp4g15520

Cellular respiration > oxidative phosphorylation > NADH dehydrogenase complex > non-core modules > alpha subcomplex > component NDUFA2 (1):
- Sp2g18390

Cellular respiration > oxidative phosphorylation > NADH dehydrogenase complex > non-core modules > alpha subcomplex > component NDUFA3 (1):
- Sp4g28590

Cellular respiration > oxidative phosphorylation > NADH dehydrogenase complex > non-core modules > alpha subcomplex > component NDUFA5 (2):
- Sp6g15000
- Sp7g25950

Cellular respiration > oxidative phosphorylation > NADH dehydrogenase complex > non-core modules > alpha subcomplex > component NDUFA6 (1):
- Sp3g10480

Cellular respiration > oxidative phosphorylation > NADH dehydrogenase complex > non-core modules > alpha subcomplex > component NDUFA7 (1):
- Sp6g34890

Cellular respiration > oxidative phosphorylation > NADH dehydrogenase complex > non-core modules > alpha subcomplex > component NDUFA8 (2):
Sp3g05220, Sp6g25590

Cellular respiration > oxidative phosphorylation > NADH dehydrogenase complex > non-core modules > alpha subcomplex > component NDUFA9 (1):
- Sp3g33600

Cellular respiration > oxidative phosphorylation > NADH dehydrogenase complex > non-core modules > alpha subcomplex > component NDUFA12 (1):
- Sp3g02140
